Pathway: Arginine biosynthesis - Enterococcus durans
KEGG pathway edu00220
Organism: Enterococcus durans (Prokaryotes > Bacteria > Bacilli > Enterococcus)
Genes are placed on KEGG's reference pathway by orthology. The organism may not use every step.
Class: Metabolism > Amino acid metabolism

## Arginine biosynthesis, ornithine => arginine (module M00844, complete in this genome)
1. Carbamoyl phosphate + L-Ornithine => L-Citrulline. Carbamoyl phosphate + L-Ornithine <=> Orthophosphate + L-Citrulline (R01398, EC 2.1.3.3). Catalysed by ornithine carbamoyltransferase: LIU_09830.
2. L-Citrulline + L-Aspartate => N-(L-Arginino)succinate. ATP + L-Citrulline + L-Aspartate <=> AMP + Diphosphate + N-(L-Arginino)succinate (R01954, EC 6.3.4.5). Catalysed by argininosuccinate synthase: LIU_01615.
3. N-(L-Arginino)succinate => L-Arginine + Fumarate. N-(L-Arginino)succinate <=> Fumarate + L-Arginine (R01086, EC 4.3.2.1). Catalysed by argininosuccinate lyase: LIU_01610.

## Ornithine-ammonia cycle (module M00978, partly present)
1. Ammonia => L-Glutamine. ATP + L-Glutamate + Ammonia <=> ADP + Orthophosphate + L-Glutamine (R00253, EC 6.3.1.2). Catalysed by glutamine synthetase: LIU_11795.
2. L-Glutamine => Carbamoyl phosphate. 2 ATP + L-Glutamine + HCO3- + H2O <=> 2 ADP + Orthophosphate + L-Glutamate + Carbamoyl phosphate (R00575, EC 6.3.5.5). Catalysed by carbamoyl-phosphate synthase large subunit: LIU_07810; carbamoyl-phosphate synthase small subunit: LIU_07805.
3. Carbamoyl phosphate => L-Citrulline. Reaction R01398 (LIU_09830), as in step 1 of module M00844.
4. L-Citrulline => N-(L-Arginino)succinate. Reaction R01954 (LIU_01615), as in step 2 of module M00844.
5. N-(L-Arginino)succinate => L-Arginine. Reaction R01086 (LIU_01610), as in step 3 of module M00844.
6. L-Arginine => CO2 + Ammonia. Reaction R13308. No gene is listed for this step.

## Further reactions
- Ammonia <=> Carbamoyl phosphate. ATP + Ammonia + HCO3- <=> ADP + Carbamoyl phosphate + H2O (R00150, EC 2.7.2.2). Catalysed by carbamate kinase: LIU_09825.
- L-Glutamate <=> Ammonia. L-Glutamate + NADP+ + H2O <=> 2-Oxoglutarate + Ammonia + NADPH + H+ (R00248, EC 1.4.1.4). Catalysed by glutamate dehydrogenase (NADP+): LIU_10070.
- L-Arginine <=> L-Citrulline. L-Arginine + H2O <=> L-Citrulline + Ammonia (R00552, EC 3.5.3.6). Catalysed by arginine deiminase: LIU_09835.
- L-Glutamine => Ammonia. L-Glutamine + H2O <=> L-Glutamate + Ammonia (R00256, EC 3.5.1.2, 6.3.5.5). Catalysed by carbamoyl-phosphate synthase large subunit: LIU_07810; carbamoyl-phosphate synthase small subunit: LIU_07805; phosphoribosylformylglycinamidine synthase subunit PurQ / glutaminase: LIU_07000.
- 2-Oxoglutarate => L-Glutamate. L-Alanine + 2-Oxoglutarate <=> Pyruvate + L-Glutamate (R00258, EC 2.6.1.2). Catalysed by alanine-synthesizing transaminase: LIU_06830.

## Compounds on the reference map, across all species
CO2; Ammonia; L-Glutamate; 2-Oxoglutarate; L-Aspartate; L-Arginine; L-Glutamine; L-Ornithine; Urea; Fumarate; Carbamoyl phosphate; L-Citrulline; N-Acetylornithine; N-Acetyl-L-glutamate; Urea-1-carboxylate; N-Acetyl-L-glutamate 5-semialdehyde; N-(L-Arginino)succinate; N-Acetyl-L-glutamate 5-phosphate; N-Acetyl-L-citrulline; LysW-L-glutamate; LysW-L-glutamyl 5-phosphate; LysW-L-glutamate 5-semialdehyde; LysW-L-ornithine

## Modules complete in this genome
- Arginine biosynthesis, ornithine => arginine (M00844)

## Related pathways
- Citrate cycle (TCA cycle); Pyrimidine metabolism; Alanine, aspartate and glutamate metabolism; Arginine and proline metabolism; D-Amino acid metabolism; Nitrogen metabolism
